Pathway: Fatty acid degradation - Streptomyces fagopyri
KEGG pathway sfy00071
Organism: Streptomyces fagopyri (Prokaryotes > Bacteria > Actinomycetota > Streptomyces)
Derived from the reference map by orthology, which does not show that the pathway is active here.
Only part of this genome's gene assignments is listed here.
Class: Metabolism > Lipid metabolism

beta-Oxidation (module M00087, complete in this genome)
(1) Palmitoyl-CoA => trans-Hexadec-2-enoyl-CoA. Palmitoyl-CoA + FAD <=> trans-Hexadec-2-enoyl-CoA + FADH2 (R01279, EC 1.3.8.7). Catalysed by acyl-CoA dehydrogenase: GFH48_36345.
(2) trans-Hexadec-2-enoyl-CoA <=> (S)-3-Hydroxyhexadecanoyl-CoA. (S)-3-Hydroxyhexadecanoyl-CoA <=> trans-Hexadec-2-enoyl-CoA + H2O (R04738, EC 4.2.1.17). Catalysed by enoyl-CoA hydratase: GFH48_13675; 3-hydroxyacyl-CoA dehydrogenase / enoyl-CoA hydratase / 3-hydroxybutyryl-CoA epimerase: GFH48_08250.
(3) (S)-3-Hydroxyhexadecanoyl-CoA <=> 3-Oxopalmitoyl-CoA. (S)-3-Hydroxyhexadecanoyl-CoA + NAD+ <=> 3-Oxopalmitoyl-CoA + NADH + H+ (R04737, EC 1.1.1.35). Catalysed by 3-hydroxyacyl-CoA dehydrogenase / enoyl-CoA hydratase / 3-hydroxybutyryl-CoA epimerase: GFH48_08250.
(4) 3-Oxopalmitoyl-CoA <=> Tetradecanoyl-CoA + Acetyl-CoA. Tetradecanoyl-CoA + Acetyl-CoA <=> CoA + 3-Oxopalmitoyl-CoA (R03991, EC 2.3.1.16). Catalysed by acetyl-CoA acyltransferase: GFH48_28325.
(5) Tetradecanoyl-CoA => trans-Tetradec-2-enoyl-CoA. Tetradecanoyl-CoA + FAD <=> trans-Tetradec-2-enoyl-CoA + FADH2 (R03990, EC 1.3.8.7). Catalysed by acyl-CoA dehydrogenase: GFH48_36345.
(6) trans-Tetradec-2-enoyl-CoA <=> (S)-3-Hydroxytetradecanoyl-CoA. (S)-3-Hydroxytetradecanoyl-CoA <=> trans-Tetradec-2-enoyl-CoA + H2O (R04740, EC 4.2.1.17). Catalysed by enoyl-CoA hydratase: GFH48_13675; 3-hydroxyacyl-CoA dehydrogenase / enoyl-CoA hydratase / 3-hydroxybutyryl-CoA epimerase: GFH48_08250.
(7) (S)-3-Hydroxytetradecanoyl-CoA <=> 3-Oxotetradecanoyl-CoA. (S)-3-Hydroxytetradecanoyl-CoA + NAD+ <=> 3-Oxotetradecanoyl-CoA + NADH (R04739, EC 1.1.1.35). Catalysed by 3-hydroxyacyl-CoA dehydrogenase / enoyl-CoA hydratase / 3-hydroxybutyryl-CoA epimerase: GFH48_08250.
(8) 3-Oxotetradecanoyl-CoA <=> Lauroyl-CoA + Acetyl-CoA. Lauroyl-CoA + Acetyl-CoA <=> CoA + 3-Oxotetradecanoyl-CoA (R03858, EC 2.3.1.16). Catalysed by acetyl-CoA acyltransferase: GFH48_28325.
(9) Lauroyl-CoA => 2-trans-Dodecenoyl-CoA. Lauroyl-CoA + FAD <=> 2-trans-Dodecenoyl-CoA + FADH2 (R03857, EC 1.3.8.7). Catalysed by acyl-CoA dehydrogenase: GFH48_36345.
(10) 2-trans-Dodecenoyl-CoA <=> (S)-3-Hydroxydodecanoyl-CoA. (S)-3-Hydroxydodecanoyl-CoA <=> 2-trans-Dodecenoyl-CoA + H2O (R04170, EC 4.2.1.17). Catalysed by enoyl-CoA hydratase: GFH48_13675; 3-hydroxyacyl-CoA dehydrogenase / enoyl-CoA hydratase / 3-hydroxybutyryl-CoA epimerase: GFH48_08250.
(11) (S)-3-Hydroxydodecanoyl-CoA <=> 3-Oxododecanoyl-CoA. (S)-3-Hydroxydodecanoyl-CoA + NAD+ <=> 3-Oxododecanoyl-CoA + NADH + H+ (R04741, EC 1.1.1.35). Catalysed by 3-hydroxyacyl-CoA dehydrogenase / enoyl-CoA hydratase / 3-hydroxybutyryl-CoA epimerase: GFH48_08250.
(12) 3-Oxododecanoyl-CoA <=> Decanoyl-CoA + Acetyl-CoA. Decanoyl-CoA + Acetyl-CoA <=> CoA + 3-Oxododecanoyl-CoA (R04742, EC 2.3.1.16). Catalysed by acetyl-CoA acyltransferase: GFH48_28325.
(13) Decanoyl-CoA => trans-Dec-2-enoyl-CoA. Decanoyl-CoA + FAD <=> trans-Dec-2-enoyl-CoA + FADH2 (R04754, EC 1.3.8.7). Catalysed by acyl-CoA dehydrogenase: GFH48_36345.
(14) trans-Dec-2-enoyl-CoA <=> (S)-Hydroxydecanoyl-CoA. (S)-Hydroxydecanoyl-CoA <=> trans-Dec-2-enoyl-CoA + H2O (R04744, EC 4.2.1.17). Catalysed by enoyl-CoA hydratase: GFH48_13675; 3-hydroxyacyl-CoA dehydrogenase / enoyl-CoA hydratase / 3-hydroxybutyryl-CoA epimerase: GFH48_08250.
(15) (S)-Hydroxydecanoyl-CoA <=> 3-Oxodecanoyl-CoA. Reaction R04743.
(16) 3-Oxodecanoyl-CoA <=> Octanoyl-CoA + Acetyl-CoA. Octanoyl-CoA + Acetyl-CoA <=> CoA + 3-Oxodecanoyl-CoA (R03778, EC 2.3.1.16). Catalysed by acetyl-CoA acyltransferase: GFH48_28325.
(17) Octanoyl-CoA => trans-Oct-2-enoyl-CoA. Octanoyl-CoA + FAD <=> trans-Oct-2-enoyl-CoA + FADH2 (R03777, EC 1.3.8.7). Catalysed by acyl-CoA dehydrogenase: GFH48_36345.
(18) trans-Oct-2-enoyl-CoA <=> (S)-3-Hydroxyoctanoyl-CoA. (S)-3-Hydroxyoctanoyl-CoA <=> trans-Oct-2-enoyl-CoA + H2O (R04746, EC 4.2.1.17). Catalysed by enoyl-CoA hydratase: GFH48_13675; 3-hydroxyacyl-CoA dehydrogenase / enoyl-CoA hydratase / 3-hydroxybutyryl-CoA epimerase: GFH48_08250.
(19) (S)-3-Hydroxyoctanoyl-CoA <=> 3-Oxooctanoyl-CoA. (S)-3-Hydroxyoctanoyl-CoA + NAD+ <=> 3-Oxooctanoyl-CoA + NADH + H+ (R04745, EC 1.1.1.35). Catalysed by 3-hydroxyacyl-CoA dehydrogenase / enoyl-CoA hydratase / 3-hydroxybutyryl-CoA epimerase: GFH48_08250.
(20) 3-Oxooctanoyl-CoA <=> Hexanoyl-CoA + Acetyl-CoA. Hexanoyl-CoA + Acetyl-CoA <=> CoA + 3-Oxooctanoyl-CoA (R04747, EC 2.3.1.16). Catalysed by acetyl-CoA acyltransferase: GFH48_28325.
(21) Hexanoyl-CoA => trans-Hex-2-enoyl-CoA. Hexanoyl-CoA + FAD <=> trans-Hex-2-enoyl-CoA + FADH2 (R04751, EC 1.3.8.7). Catalysed by acyl-CoA dehydrogenase: GFH48_36345.
(22) trans-Hex-2-enoyl-CoA <=> (S)-Hydroxyhexanoyl-CoA. (S)-Hydroxyhexanoyl-CoA <=> trans-Hex-2-enoyl-CoA + H2O (R04749, EC 4.2.1.17). Catalysed by enoyl-CoA hydratase: GFH48_13675; 3-hydroxyacyl-CoA dehydrogenase / enoyl-CoA hydratase / 3-hydroxybutyryl-CoA epimerase: GFH48_08250.
(23) (S)-Hydroxyhexanoyl-CoA <=> 3-Oxohexanoyl-CoA. (S)-Hydroxyhexanoyl-CoA + NAD+ <=> 3-Oxohexanoyl-CoA + NADH + H+ (R04748, EC 1.1.1.35). Catalysed by 3-hydroxyacyl-CoA dehydrogenase / enoyl-CoA hydratase / 3-hydroxybutyryl-CoA epimerase: GFH48_08250.
(24) 3-Oxohexanoyl-CoA <=> Butanoyl-CoA + Acetyl-CoA. Acetyl-CoA + Butanoyl-CoA <=> CoA + 3-Oxohexanoyl-CoA (R01177, EC 2.3.1.16, 2.3.1.9). Catalysed by acetyl-CoA C-acetyltransferase: GFH48_04700, GFH48_08255, GFH48_13970, GFH48_24095, GFH48_28200, GFH48_29865, GFH48_37085; acetyl-CoA acyltransferase: GFH48_28325.
(25) Butanoyl-CoA => Crotonoyl-CoA. Butanoyl-CoA + FAD <=> FADH2 + Crotonoyl-CoA (R01175, EC 1.3.8.7). Catalysed by acyl-CoA dehydrogenase: GFH48_36345.
(26) Crotonoyl-CoA <=> (S)-3-Hydroxybutanoyl-CoA. (S)-3-Hydroxybutanoyl-CoA <=> Crotonoyl-CoA + H2O (R03026, EC 4.2.1.17). Catalysed by enoyl-CoA hydratase: GFH48_13675; 3-hydroxyacyl-CoA dehydrogenase / enoyl-CoA hydratase / 3-hydroxybutyryl-CoA epimerase: GFH48_08250.
(27) (S)-3-Hydroxybutanoyl-CoA <=> Acetoacetyl-CoA. (S)-3-Hydroxybutanoyl-CoA + NAD+ <=> Acetoacetyl-CoA + NADH + H+ (R01975, EC 1.1.1.35). Catalysed by 3-hydroxyacyl-CoA dehydrogenase / enoyl-CoA hydratase / 3-hydroxybutyryl-CoA epimerase: GFH48_08250.
(28) Acetoacetyl-CoA <=> Acetyl-CoA. 2 Acetyl-CoA <=> CoA + Acetoacetyl-CoA (R00238, EC 2.3.1.16, 2.3.1.9). Catalysed by acetyl-CoA C-acetyltransferase: GFH48_04700, GFH48_08255, GFH48_13970, GFH48_24095, GFH48_28200, GFH48_29865, GFH48_37085; acetyl-CoA acyltransferase: GFH48_28325.

Further reactions
  Hexadecanoic acid <=> Palmitoyl-CoA. ATP + Hexadecanoic acid + CoA <=> AMP + Palmitoyl-CoA + Diphosphate (R01280, EC 6.2.1.3). Catalysed by long-chain-fatty-acid---CoA ligase: GFH48_02845, GFH48_09345, GFH48_37045.
  (S)-3-Hydroxybutanoyl-CoA <=> (R)-3-Hydroxybutanoyl-CoA (R03276, EC 5.1.2.3). Catalysed by 3-hydroxyacyl-CoA dehydrogenase / enoyl-CoA hydratase / 3-hydroxybutyryl-CoA epimerase: GFH48_08250.
  Glutaryl-CoA => Crotonoyl-CoA. Glutaryl-CoA + FAD <=> FADH2 + Crotonoyl-CoA + CO2 (R02487, EC 1.3.8.6). Catalysed by glutaryl-CoA dehydrogenase: GFH48_31500.
  Primary alcohol <=> Aldehyde. Primary alcohol + NAD+ <=> Aldehyde + NADH + H+ (R00623, EC 1.1.1.1). Catalysed by alcohol dehydrogenase: GFH48_01480, GFH48_04740; S-(hydroxymethyl)glutathione dehydrogenase / alcohol dehydrogenase: GFH48_28360, GFH48_31775; alcohol dehydrogenase, propanol-preferring: GFH48_33840, GFH48_34570, GFH48_37590.
  Aldehyde <=> Fatty acid. Aldehyde + NAD+ + H2O <=> Fatty acid + NADH + H+ (R00631, EC 1.2.1.3). Catalysed by aldehyde dehydrogenase (NAD+): GFH48_04640, GFH48_16330, GFH48_18780, GFH48_28260, GFH48_31770, GFH48_34730, GFH48_37430.

Modules complete in this genome
  beta-Oxidation, acyl-CoA synthesis (M00086)
  beta-Oxidation (M00087)
